Dioxin degradation - Pseudomonas cucumis
KEGG pathway pcuc00621
Organism: Pseudomonas cucumis (Prokaryotes > Bacteria > other Gammaproteobacteria > Pseudomonas)
Genes are placed on KEGG's reference pathway by orthology. The organism may not use every step.
Only part of this genome's gene assignments is listed here.
Class: Metabolism > Xenobiotics biodegradation and metabolism

[Reactions]
2-Hydroxymuconate <=> gamma-Oxalocrotonate (R03966, EC 5.3.2.6). Catalysed by 4-oxalocrotonate tautomerase: PSH97_01380.
